Organism: Colletotrichum gloeosporioides. Proteins placed by automatic annotation (unreviewed entries).

Member: glutamate synthase (NADH) (EC 1.4.1.14). Genes: GCG54_00003456 (A0A8H4CB72)
  2 L-glutamate + NAD(+) = L-glutamine + 2-oxoglutarate + NADH + H(+) [RHEA:13753]

Pathway: nitrogen metabolism (energy metabolism) in Colletotrichum gloeosporioides.
